Organism: Streptobacillus moniliformis DSM 12112, genome GCF_000024565.1 (Fusobacteriota); 1 of 3 orthologous groups of one pathway present.

- LplA, Lipoate-protein ligase A (COG0095; EC 6.3.1.20): SMON_RS06185 (WP_012859215.1, 329 aa)
Not found in this genome: LipA (COG0320), LipB (COG0321)

Pathway or system: Lipoate biosynthesis.
